EMBL GEMs Tepidimonas taiwanensis VT154 175: Fatty acid activation
Organism: Tepidimonas taiwanensis VT154 175
3 reactions and 2 genes.
The model file names no subsystems; reactions are grouped by the subsystem or pathway that their identifiers have in BiGG, VMH, KEGG or MetaCyc, so a group may be only a fragment of its pathway.

1. Fatty acid  CoA ligase  hexadecanoate, EC 6.2.1.3
   ATP + Coenzyme A + Hexadecanoate (n-C16:0) → AMP + Palmitoyl-CoA (n-C16:0CoA) + Diphosphate  (cytosol)
   Genes: WP_043701184.1 or WP_082007762.1

2. Fatty acid  CoA ligase  hexadecenoate
   ATP + Coenzyme A + Hexadecenoate (n-C16:1) → AMP + Hexadecenoyl-CoA (n-C16:1CoA) + Diphosphate  (cytosol)
   Genes: WP_082007762.1

3. Fatty acid  CoA ligase  octadecenoate
   ATP + Coenzyme A + Octadecenoate (n-C18:1) → AMP + Octadecenoyl-CoA (n-C18:1CoA) + Diphosphate  (cytosol)
   Genes: WP_082007762.1